One subsystem of AGORA2 Coprobacter fastidiosus NSB1, a genome-scale metabolic model of Coprobacter fastidiosus NSB1, version 2.01: 12 reactions and 11 genes.

1. adenylsuccinate lyase, EC 4.3.2.2
   N6-(1,2-Dicarboxyethyl)-AMP ⇌ AMP + Fumarate  (cytosol)
   Genes: NSB1T_RS19770

2. adenylosuccinate lyase, EC 4.3.2.2
   (S)-2-[5-Amino-1-(5-phospho-D-ribosyl)imidazole-4-carboxamido]succinate ⇌ 5-Amino-1-(5-Phospho-D-ribosyl)imidazole-4-carboxamide + Fumarate  (cytosol)
   Genes: NSB1T_RS19770

3. Phosphoribosylaminoimidazolecarboxamide Formyltransferase, EC 2.1.2.3
   10-Formyltetrahydrofolate + 5-Amino-1-(5-Phospho-D-ribosyl)imidazole-4-carboxamide ⇌ 5-Formamido-1-(5-phospho-D-ribosyl)imidazole-4-carboxamide + 5,6,7,8-Tetrahydrofolate  (cytosol)
   Genes: NSB1T_RS25705 and NSB1T_RS25705

4. IMP Cyclohydrolase, EC 2.1.2.3, 3.5.4.10
   H2O + IMP ⇌ 5-Formamido-1-(5-phospho-D-ribosyl)imidazole-4-carboxamide  (cytosol)
   Genes: NSB1T_RS25705 and NSB1T_RS25705

5. Glutamine Phosphoribosyldiphosphate Amidotransferase, EC 2.4.2.14
   L-glutamine + H2O + 5-Phospho-alpha-D-ribose 1-diphosphate → L-glutamate + Diphosphate + 5-Phospho-beta-D-ribosylamine  (cytosol)
   Genes: NSB1T_RS16615 or NSB1T_RS15635

6. phosphoribosylglycinamide synthetase, EC 6.3.4.13
   ATP + Glycine + 5-Phospho-beta-D-ribosylamine → ADP + N1-(5-Phospho-D-ribosyl)glycinamide + H+ + phosphate  (cytosol)
   Genes: NSB1T_RS17625

7. phosphoribosylglycinamide formyltransferase, irreversible, EC 2.1.2.2
   10-Formyltetrahydrofolate + N1-(5-Phospho-D-ribosyl)glycinamide → N2-Formyl-N1-(5-phospho-D-ribosyl)glycinamide + H+ + 5,6,7,8-Tetrahydrofolate  (cytosol)
   Genes: NSB1T_RS17315

8. Phosphoribosylformylglycinamidine Synthase, EC 6.3.5.3
   ATP + N2-Formyl-N1-(5-phospho-D-ribosyl)glycinamide + L-glutamine + H2O → ADP + 2-(Formamido)-N1-(5-phospho-D-ribosyl)acetamidine + L-glutamate + H+ + phosphate  (cytosol)
   Genes: NSB1T_RS15630 and NSB1T_RS15630 and unknown gene

9. phosphoribosylaminoimidazole synthase, EC 6.3.3.1
   ATP + 2-(Formamido)-N1-(5-phospho-D-ribosyl)acetamidine → ADP + 5-amino-1-(5-phospho-D-ribosyl)imidazole + 2 H+ + phosphate  (cytosol)
   Genes: NSB1T_RS25585

10. Phosphoribosylaminoimidazole carboxylase, EC 4.1.1.21
   5-amino-1-(5-phospho-D-ribosyl)imidazole + ATP + Bicarbonate → 5-amino-1-(5-phospho-D-ribosyl)imidazole-4-carboxylate + ADP + H+ + phosphate  (cytosol)
   Genes: NSB1T_RS27650 and unknown gene

11. phosphoribosylaminoimidazolesuccinocarboxamide synthase, EC 6.3.2.6
   5-amino-1-(5-phospho-D-ribosyl)imidazole-4-carboxylate + L-aspartate + ATP → (S)-2-[5-Amino-1-(5-phospho-D-ribosyl)imidazole-4-carboxamido]succinate + ADP + H+ + phosphate  (cytosol)
   Genes: NSB1T_RS24245

12. GAR transformylase-T, EC 2.1.2.-
   ATP + Formate + N1-(5-Phospho-D-ribosyl)glycinamide → ADP + N2-Formyl-N1-(5-phospho-D-ribosyl)glycinamide + H+ + phosphate  (cytosol)
   Genes: NSB1T_RS22660

Subsystem: Purine synthesis